Organism: Setaria italica
Source: SetariaCyc table of 20230103 (computationally predicted pathway/genome database)

Reaction steps:
1. L-quinate + (E)-4-coumaroyl-CoA => trans-5-O-(4-coumaroyl)-D-quinate + coenzyme A (EC 2.3.1.133)
   no enzyme is linked to this step in the database
2. H+ + trans-5-O-(4-coumaroyl)-D-quinate + dioxygen + NADPH => chlorogenate + H2O + NADP+ (EC 1.14.13.36)
   enzyme: trans-5-O-(4-coumaroyl)-D-quinate,NADPH:oxygen oxidoreductase (3-hydroxylating), encoded by Seita.3G194300, Seita.2G309600
3. shikimate + (E)-4-coumaroyl-CoA => 4-coumaroylshikimate + coenzyme A (EC 2.3.1.133)
   enzyme: shikimate O-hydroxycinnamoyltransferase, encoded by Seita.5G100900, Seita.5G101100, Seita.1G230100, Seita.1G256400, Seita.1G349500, Seita.6G012200, Seita.6G252400, Seita.6G164200, Seita.6G164300, Seita.7G155800, Seita.7G047600, Seita.7G155700, Seita.7G281100, Seita.4G139000, Seita.4G047000, Seita.4G047600, Seita.3G223000, Seita.2G238300, Seita.2G208500
4. 4-coumaroylshikimate + NADPH + dioxygen + H+ => 5-O-caffeoylshikimate + NADP+ + H2O (EC 1.14.13.36)
   enzyme: p-coumaroyl ester 3'-hydroxylase, encoded by Seita.3G194300

Genes (21): Seita.3G194300, Seita.2G309600, Seita.5G100900, Seita.5G101100, Seita.1G230100, Seita.1G256400, Seita.1G349500, Seita.6G012200, Seita.6G252400, Seita.6G164200, Seita.6G164300, Seita.7G155800, Seita.7G047600, Seita.7G155700, Seita.7G281100, Seita.4G139000, Seita.4G047000, Seita.4G047600, Seita.3G223000, Seita.2G238300, Seita.2G208500

Pathway name: chlorogenic acid biosynthesis II

Identifier: PWY-6040
Pathway class: Cinnamate Biosynthesis
Evidence in the reference record: computational

Summary (from the reference record of this pathway):
Chlorogenic acid 5-O-caffeoyl-D-quinic acid of the most widespread hydroxycinnamic acid derivatives in the plant kingdom. Their physiological roles include defense, disease resistance and role in growth regulation [PMID 2821918]. The reaction is strictly dependent on molecular oxygen and on NADPH as reducing cofactor. only one enzyme species which is responsible for the hydroxylation of the 5-O-(4-coumaric) esters of both D-quinate and shikimate. The activity of this enzyme is greatly increased by in vivo irradiation of the cells with blue/uv light. Biosynthesis of the predominant caffeic acid conjugates in carrot Daucus carota cells occurs via the corresponding 4-coumaric acid esters. Thus, in this system, 5-O-(4-coumaroyl)-D-quinate can be seen as the final intermediate in the chlorogenic acid pathway.
